One subsystem of Gut microbiome atlas model msp_1032, a genome-scale metabolic model of unclassified Clostridiales 6 (metagenomic species pangenome msp_1032): 3 reactions.
The model file names no subsystems; reactions are grouped by the subsystem or pathway that their identifiers have in BiGG, VMH, KEGG or MetaCyc, so a group may be only a fragment of its pathway.

- L-Alanine <-> D-Alanine in the cytosol. L-Alanine racemase (EC 5.1.1.1), no gene assigned.
- ATP + 2 D-Alanine -> ADP + Phosphate + H+ + Ala-Ala in the cytosol. D-AlanineD-Alanine ligase (ADP-forming) (EC 6.3.2.4), no gene assigned.
- ATP + D-Alanine + (Ribitol phosphate)n <-> PPi + AMP + O-D-Alanyl-poly(ribitol phosphate) in the cytosol. D-Alanine:poly(ribitol phosphate) ligase (AMP-forming) (EC 6.1.1.13), no gene assigned.

Subsystem: D-Alanine metabolism